Cationic antimicrobial peptide (CAMP) resistance - Methylobacillus flagellatus
KEGG pathway mfa01503
Organism: Methylobacillus flagellatus (Prokaryotes > Bacteria > Betaproteobacteria > Methylobacillus)
Projected from a reference pathway through KEGG orthologs, so not all of it need apply to this organism.
Class: Human Diseases > Drug resistance: antimicrobial

Cationic antimicrobial peptides (CAMPs) play an important role in host defense against microbial infection and are key components of the innate immune response. These are found among all classes of life ranging from prokaryotes to humans. In addition to the natural peptides, thousands of synthetic variants have been produced. CAMPs weaken the integrity of the bacterial inner and outer membranes and subsequently kill bacterial cells. On the other hand, bacteria have developed a number of mechanisms against CAMPs. These resistance mechanisms include decreased affinity to CAMPs by substitution of anionic cell surface constituents with cationic molecules; biosynthesis and crosslinking of cell envelope components; external trapping mechanisms that bind or neutralize the CAMPs by direct secretion of proteins, or the release of CAMPs binding molecules from the host cell surface; membrane efflux pumps; and production of peptidases.

Interactions and regulation (reference wiring, genes placed by orthology):
* Key: -> activation, -| inhibition, => induced expression, =| repressed expression, --- binding, -+- dissociation, ..> indirect effect, -/- lost interaction, ... state change.
* Mfla_2394 [phoP] => Mfla_0865 [pagP]/Mfla_1009 [pagP]
* Mfla_0716 [cpxR] => Mfla_1381 [amiABC]; Mfla_1003 [degP]/Mfla_0859 [degP]/Mfla_2246 [degP]; Mfla_2675 [dsbA]; Mfla_0497 [PPIA]
* Mfla_1593 [acrA] group (Mfla_1593 [acrA], Mfla_2557 [acrA], Mfla_0374 [acrA], Mfla_0212 [acrA]) --- Mfla_1592 [acrB]/Mfla_2545 [acrB]/Mfla_2556 [acrB]
* the complex of Mfla_1593 [acrA] group + Mfla_1592 [acrB]/Mfla_2545 [acrB]/Mfla_2556 [acrB] --- Mfla_2534 [tolC]/Mfla_2221 [tolC]
* Mfla_1518 [lpxA] -> KDO2-lipid A

Genes:
* Mfla_2394: two component transcriptional regulator, winged helix family [K07660]
* Mfla_0865: Antimicrobial peptide resistance and lipid A acylation PagP [K12973; EC 2.3.1.251]
* Mfla_1009: Antimicrobial peptide resistance and lipid A acylation PagP [K12973; EC 2.3.1.251]
* Mfla_0716: two component transcriptional regulator, winged helix family [K07662]
* Mfla_1381: N-acetylmuramoyl-L-alanine amidase [K01448; EC 3.5.1.28]
* Mfla_1003: Peptidase S1C, Do [K04771; EC 3.4.21.107]
* Mfla_0859: Peptidase S1C, Do [K04771; EC 3.4.21.107]
* Mfla_2246: hypothetical protein [K04771; EC 3.4.21.107]
* Mfla_2675: DSBA oxidoreductase [K03673; EC 1.8.4.15]
* Mfla_0497: Peptidylprolyl isomerase [K03767; EC 5.2.1.8]
* Mfla_1593: secretion protein HlyD [K03585]
* Mfla_2557: secretion protein HlyD [K03585]
* Mfla_0374: secretion protein HlyD [K03585]
* Mfla_0212: secretion protein HlyD [K03585]
* Mfla_1592: Hydrophobe/amphiphile efflux-1 HAE1 [K18138]
* Mfla_2545: RND multidrug efflux transporter MexB [K18138]
* Mfla_2556: RND multidrug efflux transporter MexB [K18138]
* Mfla_2534: Type I secretion outer membrane protein, TolC [K12340]
* Mfla_2221: outer membrane efflux protein [K12340]
* Mfla_1518: acyl-[acyl-carrier-protein]--UDP-N-acetylglucosamine O-acyltransferase [K00677; EC 2.3.1.129]
